Enzyme classification > EC_6 ligases > EC_6.1 ligase forming carbon-oxygen bond
Sorghum bicolor, MapMan bin assignment (PLAZA 5.0)

Identifier: 50.6.1
Parent bin: Enzyme classification > EC_6 ligases

Genes assigned to this bin (2):
- Sobic.004G276900
- Sobic.006G027101
